# Phytohormone action > brassinosteroid > perception and signal transduction > receptor complex > co-receptor protein kinase (BAK/SERK)

Organism: Arabidopsis thaliana
Source: MapMan bin assignment (MapMan store resource 532)

Genes assigned to this bin (5):
- BAK1 (BRI1-associated receptor kinase)
- SERK5 (somatic embryogenesis receptor-like kinase 5)
- SERK1 (somatic embryogenesis receptor-like kinase 1)
- SERK4 (somatic embryogenesis receptor-like kinase 4)
- SERK2 (somatic embryogenesis receptor-like kinase 2)

Identifier: 11.3.2.1.2
Parent bin: Phytohormone action > brassinosteroid > perception and signal transduction > receptor complex
